A KEGG organism pathway
Organism: Salipiger abyssi (Prokaryotes > Bacteria > Alphaproteobacteria > Salipiger)
Derived from the reference map by orthology, which does not show that the pathway is active here.

## Genes
  Ga0080574_TMP3504: outer membrane protein [K12340]
  Ga0080574_TMP3698: type II/III secretion system short domain-containing protein [K02453]
  Ga0080574_TMP3699: type II and III secretion system protein [K02453]
  Ga0080574_TMP3701: general secretion pathway protein F [K02455]
  Ga0080574_TMP3710: type II secretion system protein G (GspG) [K02456]
  Ga0080574_TMP3709: prepilin-type N-terminal cleavage/methylation domain-containing protein [K02457]
  Ga0080574_TMP3708: prepilin-type N-terminal cleavage/methylation domain-containing protein [K02458]
  Ga0080574_TMP3707: type II secretion system protein J (GspJ) [K02459]
  Ga0080574_TMP3706: general secretion pathway protein K [K02460]
  Ga0080574_TMP3705: type II secretion system protein L [K02461]
  Ga0080574_TMP3700: general secretion pathway protein E [K02454; EC 7.4.2.8]
  Ga0080574_TMP3899: preprotein translocase subunit SecD [K03072]
  Ga0080574_TMP3900: protein translocase subunit secF [K03074]
  Ga0080574_TMP1559: protein translocase subunit secE/sec61 gamma [K03073]
  Ga0080574_TMP1314: protein translocase subunit secG [K03075]
  Ga0080574_TMP1503: protein translocase subunit secY/sec61 alpha [K03076]
  Ga0080574_TMP3898: protein translocase subunit yajC [K03210]
  Ga0080574_TMP3013: protein translocase subunit yidC [K03217]
  Ga0080574_TMP2429: protein translocase subunit secA [K03070; EC 7.4.2.8]
  Ga0080574_TMP4674: signal recognition particle-docking protein FtsY [K03110]
  Ga0080574_TMP2299: protein translocase subunit secB [K03071]
  Ga0080574_TMP2669: signal recognition particle subunit FFH/SRP54 (srp54) [K03106; EC 3.6.5.4]
  Ga0080574_TMP4198: sec-independent protein translocase protein TatA [K03116]
  Ga0080574_TMP4199: sec-independent protein translocase protein TatB [K03117]
  Ga0080574_TMP4200: sec-independent protein translocase protein TatC [K03118]
  Ga0080574_TMP576: type IV secretion system protein VirB2 [K03197]
  Ga0080574_TMP575: type IV secretion system protein VirB3 [K03198]
  Ga0080574_TMP572: type IV secretion system protein VirB5 [K03200]
  Ga0080574_TMP570: type IV secretion system protein VirB9 [K03204]
  Ga0080574_TMP565: type IV secretion system protein VirB6 [K03201]
  Ga0080574_TMP571: type IV secretion system protein VirB8 [K03203]
  Ga0080574_TMP569: type IV secretion system protein VirB10 [K03195]
  Ga0080574_TMP574: type IV secretion system protein VirB4 [K03199; EC 7.4.2.8]
  Ga0080574_TMP568: type IV secretion system protein VirB11 [K03196; EC 7.4.2.8]
  Ga0080574_TMP561: type IV secretion system protein VirD4 [K03205; EC 7.4.2.8]
  Ga0080574_TMP1956: type IV secretion system protein VirD4
  Ga0080574_TMP5070: type IV secretion system protein VirD4
  Ga0080574_TMP706: type IV secretion system protein VirD4

This pathway is Bacterial secretion system - Salipiger abyssi.
KEGG pathway paby03070
Class: Environmental Information Processing > Membrane transport

Gram-negative bacteria secrete a wide range of proteins whose functions include biogenesis of organelles, such as pilli and flagella, nutrient acquisition, virulence, and efflux of drugs and other toxins. Six distinct secretion systems have been shown to mediate protein export through the inner and outer membranes of Gram-negative bacteria. These pathways are highly conserved throughout the Gram-negative bacterial species. In Gram-positive bacteria, secreted proteins are commonly translocated across the single membrane by the Sec pathway or the two-arginine (Tat) pathway.
